Xylene degradation - Corynebacterium endometrii
KEGG pathway cee00622
Organism: Corynebacterium endometrii (Prokaryotes > Bacteria > Actinomycetota > Corynebacterium)
Genes are placed on KEGG's reference pathway by orthology. The organism may not use every step.
Class: Metabolism > Xenobiotics biodegradation and metabolism

[Reactions]
2-Hydroxy-2,4-pentadienoate => 4-Hydroxy-2-oxopentanoate. 2-Hydroxy-2,4-pentadienoate + H2O <=> 4-Hydroxy-2-oxopentanoate (R02601, EC 4.2.1.80). Catalysed by 2-keto-4-pentenoate hydratase: mhpD (CENDO_02775).
4-Hydroxy-2-oxopentanoate => Pyruvate + Acetaldehyde. Acetaldehyde + Pyruvate <=> 4-Hydroxy-2-oxopentanoate (R00750, EC 4.1.3.39). Catalysed by 4-hydroxy 2-oxovalerate aldolase: CENDO_02765.
Acetaldehyde <=> Acetyl-CoA. Acetaldehyde + CoA + NAD+ <=> Acetyl-CoA + NADH + H+ (R00228, EC 1.2.1.10). Catalysed by acetaldehyde dehydrogenase: mhpF (CENDO_02770).
2-Hydroxy-5-methyl-cis,cis-muconic semialdehyde => 2-Hydroxy-5-methyl-cis,cis-muconate. 2-Hydroxy-5-methyl-cis,cis-muconic semialdehyde + NAD+ + H2O <=> 2-Hydroxy-5-methyl-cis,cis-muconate + NADH + H+ (R05353, EC 1.2.1.85). Catalysed by aminomuconate-semialdehyde/2-hydroxymuconate-6-semialdehyde dehydrogenase: amnC (CENDO_03495).
2-Oxo-5-methyl-cis-muconate => 2-Hydroxy-cis-hex-2,4-dienoate. 2-Oxo-5-methyl-cis-muconate <=> 2-Hydroxy-cis-hex-2,4-dienoate + CO2 (R05374, EC 4.1.1.77). Catalysed by 2-oxo-3-hexenedioate decarboxylase: amnE (CENDO_03490).
